Organism: Sorghum bicolor
Source: MapMan bin assignment (PLAZA 5.0)

Genes assigned to this bin (1):
- LOC8054224 (BTB/POZ domain-containing protein At5g67385)

MapMan bin: Protein homeostasis > ubiquitin-proteasome system > ubiquitin-fold protein conjugation > Cullin-based ubiquitylation complexes > CUL3-BTB E3 ubiquitin ligase complexes > BTB/POZ substrate adaptor activities > substrate adaptor (NCL/NCH)
Identifier: 19.2.2.8.2.2.9
Parent bin: Protein homeostasis > ubiquitin-proteasome system > ubiquitin-fold protein conjugation > Cullin-based ubiquitylation complexes > CUL3-BTB E3 ubiquitin ligase complexes > BTB/POZ substrate adaptor activities
